A KEGG organism pathway
Organism: Marivita sp. tig00000067 (Prokaryotes > Bacteria > Alphaproteobacteria > Marivita)
Projected from a reference pathway through KEGG orthologs, so not all of it need apply to this organism.

## Reactions
- (25R)-3-Oxocholest-4-en-26-oyl-CoA <=> (25S)-3-Oxocholest-4-en-26-oyl-CoA (R13462, EC 5.1.99.4). Catalysed by alpha-methylacyl-CoA racemase: ACMVPR_20940.
- 2-Hydroxy-cis-hex-2,4-dienoate => 4-Hydroxy-2-oxohexanoic acid. 2-Hydroxy-cis-hex-2,4-dienoate + H2O <=> 4-Hydroxy-2-oxohexanoic acid (R05864, EC 4.2.1.132). Catalysed by 2-oxopent-4-enoate/cis-2-oxohex-4-enoate hydratase: ACMVPR_11760.

## Other genes on the map
- ACMVPR_09215

The pathway described above: Steroid degradation - Marivita sp. tig00000067
KEGG pathway matg00984
Class: Metabolism > Xenobiotics biodegradation and metabolism
